Ribosome 30S subunit in Mesotoga prima MesG1.Ag.4.2

Genome GCF_000147715.2 (Thermotogota); 20 of 21 orthologous groups present.

- RpsA, Ribosomal protein S1 (COG0539): THEBA_RS05310 (WP_014730753.1, 571 aa)
- RpsB, Ribosomal protein S2 (COG0052): THEBA_RS01305 (WP_041928385.1, 270 aa)
- RpsC, Ribosomal protein S3 (COG0092): THEBA_RS03530 (WP_014730466.1, 209 aa)
- RpsD, Ribosomal protein S4 or related protein (COG0522): THEBA_RS03635 (WP_014730479.1, 208 aa)
- RpsE, Ribosomal protein S5 (COG0098): THEBA_RS03585 (WP_041928409.1, 173 aa)
- RpsF, Ribosomal protein S6 (COG0360): THEBA_RS04830 (WP_014730677.1, 157 aa)
- RpsG, Ribosomal protein S7 (COG0049): THEBA_RS03480 (WP_006492339.1, 155 aa)
- RpsH, Ribosomal protein S8 (COG0096): THEBA_RS03570 (WP_006492358.1, 134 aa)
- RpsI, Ribosomal protein S9 (COG0103): THEBA_RS06250 (WP_014730908.1, 134 aa)
- RpsJ, Ribosomal protein S10 (COG0051): THEBA_RS03495 (WP_006492343.1, 102 aa)
- RpsK, Ribosomal protein S11 (COG0100): THEBA_RS03630 (WP_006492374.1, 128 aa)
- RpsL, Ribosomal protein S12 (COG0048): THEBA_RS03475 (WP_006492338.1, 124 aa)
- RpsM, Ribosomal protein S13 (COG0099): THEBA_RS03625 (WP_006492373.1, 122 aa)
- RpsN, Ribosomal protein S14 (COG0199): THEBA_RS03565 (WP_014730470.1, 61 aa)
- RpsO, Ribosomal protein S15P/S13E (COG0184): THEBA_RS01120 (WP_006491437.1, 86 aa)
- RpsP, Ribosomal protein S16 (COG0228): THEBA_RS01560 (WP_006491752.1, 96 aa)
- RpsQ, Ribosomal protein S17 (COG0186): THEBA_RS03545 (WP_006492354.1, 101 aa)
- RpsR, Ribosomal protein S18 (COG0238): THEBA_RS04840 (WP_014730679.1, 77 aa)
- RpsS, Ribosomal protein S19 (COG0185): THEBA_RS03520 (WP_039882973.1, 94 aa)
- RpsT, Ribosomal protein S20 (COG0268): THEBA_RS04240 (WP_006492528.1, 92 aa)
Not found in this genome: RpsU (COG0828)
